Target: A6JY13
Organism: Rattus norvegicus (translated from human by orthology)
Identifier: A6JY13

Regulation collected from pathway and interaction resources:
1. Signalling regulators without a cited paper, each activates A6JY13: Trib3 [Wang]